Complex: Predicted complex CELA2B-TXNDC12
Organism: Homo sapiens
Complex Portal accession: CPX-25128

Components:
TXNDC12 (Thioredoxin domain-containing protein 12, UniProt O95881)
CELA2B (Chymotrypsin-like elastase family member 2B, UniProt P08218)

hu.MAP: huMAP3_03304.1
Evidence: machine learning method evidence used in automatic assertion (ECO:0008004)